Phosphonate and phosphinate metabolism - Actinosynnema pretiosum
KEGG pathway apre00440
Organism: Actinosynnema pretiosum (Prokaryotes > Bacteria > Actinomycetota > Actinosynnema)
Derived from the reference map by orthology, which does not show that the pathway is active here.
Class: Metabolism > Metabolism of other amino acids

[Reactions]
Phosphoenolpyruvate <=> 3-Phosphonopyruvate (R00661, EC 5.4.2.9). Catalysed by phosphoenolpyruvate phosphomutase: CNX65_16920.
2-Aminoethylphosphonate => Phosphonoacetaldehyde. 2-Aminoethylphosphonate + Pyruvate <=> Phosphonoacetaldehyde + L-Alanine (R04152, EC 2.6.1.37). Catalysed by 2-aminoethylphosphonate-pyruvate transaminase: CNX65_16910.
